KDO(2)-lipid A biosynthesis in Pseudorhodobacter antarcticus

Class: Glycolipid biosynthesis. Proteins placed by automatic annotation (unreviewed entries).

Other members. Genes: acpP (SAMN05216227_1006113, A0A1H8D7R9)
